Protein lipoylation via endogenous pathway in Pseudorhizobium banfieldiae

Class: Protein modification. Proteins placed by automatic annotation (unreviewed entries).

Sub-pathway: protein N(6)-(lipoyl)lysine from octanoyl-[acyl-carrier-protein]
Step 1 of 2: lipoyl(octanoyl) transferase (EC 2.3.1.181). Genes: lipB (NT26_1729, L0NEA3)
  octanoyl-[ACP] + L-lysyl-[protein] = N(6)-octanoyl-L-lysyl-[protein] + holo-[ACP] + H(+) [RHEA:17665]
Step 2 of 2: lipoyl synthase (EC 2.8.1.8). Genes: lipA (NT26_1625, L0NEP3)
  [[Fe-S] cluster scaffold protein carrying a second [4Fe-4S](2+) cluster] + N(6)-octanoyl-L-lysyl-[protein] + 2 oxidized [2Fe-2S]-[ferredoxin] + 2 S-adenosyl-L-methionine + 4 H(+) = [[Fe-S] cluster scaffold protein] + N(6)-[(R)-dihydrolipoyl]-L-lysyl-[protein] + 4 Fe(3+) + 2 hydrogen sulfide + 2 5'-deoxyadenosine + 2 L-methionine + 2 reduced [2Fe-2S]-[ferredoxin] [RHEA:16585]
